Glycerophospholipid metabolism in Pedobacter insulae

Class: Membrane lipid metabolism. Proteins placed by automatic annotation (unreviewed entries).

Member: glycerol-3-phosphate dehydrogenase [NAD(P)(+)] (EC 1.1.1.94); glycerol-3-phosphate dehydrogenase (NAD(+)) (EC 1.1.1.8). Genes: gpsA (SAMN04489864_103378, A0A1I2VZR3)
  sn-glycerol 3-phosphate + NAD(+) = dihydroxyacetone phosphate + NADH + H(+) [RHEA:11092]
  sn-glycerol 3-phosphate + NADP(+) = dihydroxyacetone phosphate + NADPH + H(+) [RHEA:11096]
